Biotin biosynthesis in Lysinibacillus macroides

Class: Cofactor biosynthesis. Proteins placed by automatic annotation (unreviewed entries).

Sub-pathway: 7,8-diaminononanoate from 8-amino-7-oxononanoate (SAM route)
Step 1 of 1: adenosylmethionine--8-amino-7-oxononanoate transaminase (EC 2.6.1.62). Genes: bioA (ADM90_08315, A0A0N0CWP4)
  (8S)-8-amino-7-oxononanoate + S-adenosyl-L-methionine = S-adenosyl-4-methylsulfanyl-2-oxobutanoate + (7R,8S)-7,8-diammoniononanoate [RHEA:16861]

Sub-pathway: biotin from 7,8-diaminononanoate
Step 1 of 2: dethiobiotin synthase (EC 6.3.3.3). Genes: bioD (ADM90_08310, A0A0M9DM72)
  (7R,8S)-7,8-diammoniononanoate + CO2 + ATP = (4R,5S)-dethiobiotin + ADP + phosphate + 3 H(+) [RHEA:15805]
  (7R,8S)-8-amino-7-(carboxyamino)nonanoate + ATP = (4R,5S)-dethiobiotin + ADP + phosphate + H(+) [RHEA:63684]
Step 2 of 2: biotin synthase (EC 2.8.1.6). Genes: bioB (ADM90_08325, A0A0M9DLE6)
  (4R,5S)-dethiobiotin + (sulfur carrier)-SH + 2 reduced [2Fe-2S]-[ferredoxin] + 2 S-adenosyl-L-methionine = (sulfur carrier)-H + biotin + 2 5'-deoxyadenosine + 2 L-methionine + 2 oxidized [2Fe-2S]-[ferredoxin] [RHEA:22060]
